Organism: Drosophila melanogaster

Inferred computationally, by protein orthology, from the curated human pathway; names of forms and residue numbers follow that pathway's proteins.

Steps, following the curated links (steps without a link are placed after those that make their inputs):

Step 1. PPA2A dephosphorylates SPRY2
Equation: PPA2A (A:C):S112/S115 p-SPRY2 → PPA2A(A:C):SPRY2 + 2 Pi
Location: cytosol
Catalyst: PPA2A (A:C):S112/S115 p-SPRY2, protein serine/threonine phosphatase activity (EC 3.1.3.16)
Where:
  PPA2A (A:C):S112/S115 p-SPRY2 = complex of PP2A (A:C), phospho-sty(1-315) {O-phospho-L-serine at 112, O-phospho-L-serine at 115}
  PP2A (A:C) = complex of Pp2A-29B, PPP2CA (mts)
  PPA2A(A:C):SPRY2 = complex of PP2A (A:C), sty(1-315)
References, PMID: 17255109
Followed by: step 2

Step 2. SPRY2 translocates to the plasma membrane
Equation: PPA2A(A:C):SPRY2 [cytosol] → PP2A(A:C):SPRY2 [plasma membrane]
Where:
  PP2A(A:C):SPRY2 = complex of sty(1-315), PP2A (A:C)
References, PMID: 11238463, 11279012, 12391162, 10887178
Followed by: step 3

Step 3. SPRY2 is phosphorylated by phosphorylated MNK1
Equation: 2 ATP [cytosol] + PP2A(A:C):SPRY2 [plasma membrane] → 2 ADP [cytosol] + PP2A(A:C):S112/S121-pSPRY2 [plasma membrane]
Catalyst: p-T250,T255,T385,S437-MKNK1 (Lk6) [cytosol], protein serine/threonine kinase activity (EC 2.7.11.-)
Where:
  PP2A(A:C):S112/S121-pSPRY2 = complex of PP2A (A:C), phospho-sty(1-315) {O-phospho-L-serine at 112, O-phospho-L-serine at 121}
  p-T250,T255,T385,S437-MKNK1 (Lk6): with O-phospho-L-threonine at 250, O-phospho-L-threonine at 255, O-phospho-L-threonine at 385, O-phospho-L-serine at 437
References, PMID: 16479008, 19690147

Step 4. SPRY2 binds CBL
Equation: PP2A(A:C):Y55/Y227-pSPRY2 [plasma membrane] + CBL [cytosol] → PP2A (A:C) [cytosol] + Y55/Y227-pSPRY2:CBL [plasma membrane]
Where:
  PP2A(A:C):Y55/Y227-pSPRY2 = complex of PP2A (A:C), phospho-sty(1-315) {O4'-phospho-L-tyrosine at 55, O4'-phospho-L-tyrosine at 227}
  Y55/Y227-pSPRY2:CBL = complex of phospho-sty(1-315) {O4'-phospho-L-tyrosine at 55, O4'-phospho-L-tyrosine at 227}, CBL
References, PMID: 11053437, 12815057, 12593796
Followed by: step 5

Step 5. Phosphorylated SPRY2 is ubiquitinated by CBL
Equation: ubiquitin [cytosol] + Y55/Y227-pSPRY2:CBL [plasma membrane] → Ub:Y55/Y227-pSPRY2:CBL [plasma membrane]
Catalyst: Y55/Y227-pSPRY2:CBL [plasma membrane], ubiquitin protein ligase activity (active unit: CBL) (EC 2.3.2.-)
Where:
  ubiquitin = any of UBI-P63E 12 (RpL40), Ubi-p5E(1-76), UBI-P63E 1, UBI-P63E 2, UBI-P63E 3, UBI-P63E 11 (RpS27A), RpS27A(77-152)
  Ub:Y55/Y227-pSPRY2:CBL = complex of phospho-sty(1-315) {O4'-phospho-L-tyrosine at 55, O4'-phospho-L-tyrosine at 227}, ubiquitin, CBL
References, PMID: 12593795, 12593796
Followed by: step 6

Step 6. CBL dissociates from ubiquitinated p-SPRY2
Equation: Ub:Y55/Y227-pSPRY2:CBL [plasma membrane] → Ub-(Y55/Y227)p-SPRY2 [plasma membrane] + CBL [cytosol]
Where:
  Ub-(Y55/Y227)p-SPRY2 = complex of phospho-sty(1-315) {O4'-phospho-L-tyrosine at 55, O4'-phospho-L-tyrosine at 227}, ubiquitin
References, PMID: 12593795, 12593796

Step 7. SPRY2 is serine phosphorylated in response to MAPK activation
Equation: SPRY2:B-RAF → S110/S120 p-SPRY2:B-RAF
Location: cytosol
Activators (+): p-ERK dimer
Where:
  SPRY2:B-RAF = complex of sty(1-315), BRAF
  S110/S120 p-SPRY2:B-RAF = complex of BRAF, phospho-sty(1-315) {O-phospho-L-serine at 110, O-phospho-L-serine at 120}
  p-ERK dimer = any of p-T202, Y204 MAPK3 dimer, p-T185,Y187 MAPK1 dimer
  p-T202, Y204 MAPK3 dimer = complex of 2 p-T202,Y204-MAPK3 (rl)
  p-T202,Y204-MAPK3 (rl): with O-phospho-L-threonine at 202, O4'-phospho-L-tyrosine at 204
  p-T185,Y187 MAPK1 dimer = complex of 2 p-T185,Y187-MAPK1 (rl)
  p-T185,Y187-MAPK1 (rl): with O-phospho-L-threonine at 185, O4'-phospho-L-tyrosine at 187
References, PMID: 19690147, 11698404
Followed by: step 8

Step 8. B-RAF dissociates from S110/S120 p-SPRY2
Equation: S110/S120 p-SPRY2:B-RAF → BRAF + phospho-sty(1-315) {O-phospho-L-serine at 110, O-phospho-L-serine at 120}
Location: cytosol
References, PMID: 19690147

Step 9. SPRY2 binds GRB2
Equation: PP2A(A:C):Y55/Y227-pSPRY2 [plasma membrane] + drk(1-217) [cytosol] → PPA2A (A:C):Y55/Y227 p-SPRY2:GRB2 [plasma membrane]
Where:
  PPA2A (A:C):Y55/Y227 p-SPRY2:GRB2 = complex of PP2A(A:C):Y55/Y227-pSPRY2, drk(1-217)
References, PMID: 16893902, 15637081

Members (12): Cbl, Lk6, Pp2A-29B, Raf, RpL40, RpS27A, Ubi-p5E, Ubi-p63E, drk, mts, rl, sty

Name of the pathway: Spry regulation of FGF signaling
Reactome R-DME-1295596

Parent pathway: Negative regulation of FGFR1 signaling; Negative regulation of FGFR2 signaling; Negative regulation of FGFR3 signaling; Negative regulation of FGFR4 signaling

References, PMID: 9458049, 19690147, 19570949, 16893902